D-alanine biosynthesis in Cronobacter sakazakii ATCC BAA-894

Class: Amino-acid biosynthesis. Proteins placed by automatic annotation (unreviewed entries).

Sub-pathway: D-alanine from L-alanine
Step 1 of 1: alanine racemase (EC 5.1.1.1). Genes: ESA_01470 (A7MKD5), ESA_00100 (A7MPM2)
  L-alanine = D-alanine [RHEA:20249]
